A KEGG organism pathway
Organism: Citrus x clementina (clementine) (Eukaryotes > Plants > Eudicots > Rue family)
Derived from the reference map by orthology, which does not show that the pathway is active here.

Genes:
  CICLE_v10000001mg: hypothetical protein [K10592; EC 2.3.2.26]
  CICLE_v10001152mg: hypothetical protein [K10570]
  CICLE_v10001527mg: hypothetical protein [K03875]
  CICLE_v10002620mg: hypothetical protein [K10579; EC 2.3.2.34]
  CICLE_v10002737mg: hypothetical protein [K10688; EC 2.3.2.23, 2.3.2.25]
  CICLE_v10002741mg: hypothetical protein [K10577]
  CICLE_v10002751mg: hypothetical protein [K03094]
  CICLE_v10003180mg: hypothetical protein [K02977]
  CICLE_v10003929mg: hypothetical protein [K10579; EC 2.3.2.34]
  CICLE_v10004231mg: hypothetical protein [K10589; EC 2.3.2.26]
  CICLE_v10004406mg: hypothetical protein [K03347]
  CICLE_v10004654mg: hypothetical protein [K03354]
  CICLE_v10004724mg: hypothetical protein [K10599; EC 2.3.2.27]
  CICLE_v10004829mg: hypothetical protein [K03355]
  CICLE_v10005222mg: hypothetical protein [K10143; EC 2.3.2.27]
  CICLE_v10005250mg: hypothetical protein [K10581; EC 2.3.2.24]
  CICLE_v10005495mg: hypothetical protein [K04506; EC 2.3.2.27]
  CICLE_v10005518mg: hypothetical protein [K10578; EC 2.3.2.23]
  CICLE_v10005640mg: hypothetical protein [K10144; EC 2.3.2.27]
  CICLE_v10006034mg: hypothetical protein [K03094]
  CICLE_v10006155mg: hypothetical protein [K06689; EC 2.3.2.23]
  CICLE_v10006206mg: hypothetical protein [K03358]
  CICLE_v10006509mg: hypothetical protein [K10686; EC 6.2.1.64]
  CICLE_v10006555mg: hypothetical protein [K03094]
  CICLE_v10007219mg: hypothetical protein [K10592; EC 2.3.2.26]
  CICLE_v10007544mg: hypothetical protein [K03350]
  CICLE_v10007821mg: hypothetical protein [K10581; EC 2.3.2.24]
  CICLE_v10007972mg: hypothetical protein [K08770]
  CICLE_v10008240mg: hypothetical protein [K08770]
  CICLE_v10008642mg: hypothetical protein [K08770]
  CICLE_v10008946mg: hypothetical protein [K10144; EC 2.3.2.27]
  CICLE_v10009806mg: hypothetical protein [K06689; EC 2.3.2.23]
  CICLE_v10009952mg: hypothetical protein [K03868; EC 2.3.2.32]
  CICLE_v10009995mg: hypothetical protein [K03873]
  CICLE_v10010897mg: hypothetical protein [K10590; EC 2.3.2.26]
  CICLE_v100109402m: hypothetical protein [K10588; EC 2.3.2.26]
  CICLE_v10010950mg: hypothetical protein [K03178; EC 6.2.1.45]
  CICLE_v10010958mg: hypothetical protein [K10597; EC 2.3.2.27]
  CICLE_v10011157mg: hypothetical protein [K03869]
  CICLE_v10011683mg: hypothetical protein [K03363]
  CICLE_v10011684mg: hypothetical protein [K08770]
  CICLE_v10011710mg: hypothetical protein [K03363]
  CICLE_v10012174mg: hypothetical protein [K04506; EC 2.3.2.27]
  CICLE_v10012175mg: hypothetical protein [K04506; EC 2.3.2.27]
  CICLE_v10012291mg: hypothetical protein [K08770]
  CICLE_v10012305mg: hypothetical protein [K04506; EC 2.3.2.27]
  CICLE_v10012469mg: hypothetical protein [K10583; EC 2.3.2.23]
  CICLE_v10013033mg: hypothetical protein [K06689; EC 2.3.2.23]
  CICLE_v10013083mg: hypothetical protein [K02927]
  CICLE_v10013490mg: hypothetical protein [K04506; EC 2.3.2.27]
  CICLE_v10013760mg: hypothetical protein [K04506; EC 2.3.2.27]
  CICLE_v10013856mg: hypothetical protein [K04506; EC 2.3.2.27]
  CICLE_v100138682m: hypothetical protein [K06689; EC 2.3.2.23]
  CICLE_v10014106mg: hypothetical protein [K10610]
  CICLE_v10014194mg: hypothetical protein [K10581; EC 2.3.2.24]
  CICLE_v10014310mg: hypothetical protein [K10609]
  CICLE_v10014364mg: hypothetical protein [K03351]
  CICLE_v10014491mg: hypothetical protein [K10143; EC 2.3.2.27]
  CICLE_v10014775mg: hypothetical protein [K10143; EC 2.3.2.27]
  CICLE_v10014998mg: hypothetical protein [K10581; EC 2.3.2.24]
  CICLE_v10015119mg: hypothetical protein [K10571]
  CICLE_v10016045mg: hypothetical protein [K04506; EC 2.3.2.27]
  CICLE_v10016889mg: hypothetical protein [K06688; EC 2.3.2.23]
  CICLE_v10016896mg: hypothetical protein [K20217; EC 2.3.2.23]
  CICLE_v10017308mg: hypothetical protein [K03094]
  CICLE_v10017828mg: hypothetical protein [K03094]
  CICLE_v10017929mg: hypothetical protein [K03094]
  CICLE_v10018163mg: hypothetical protein [K10576; EC 2.3.2.23]
  CICLE_v10018282mg: hypothetical protein [K03094]
  CICLE_v10019010mg: hypothetical protein [K03347]
  CICLE_v10019469mg: hypothetical protein [K03355]
  CICLE_v10019553mg: hypothetical protein [K10601; EC 2.3.2.27]
  CICLE_v10019589mg: hypothetical protein [K03353]
  CICLE_v10019996mg: hypothetical protein [K03364]
  CICLE_v10020998mg: hypothetical protein [K04506; EC 2.3.2.27]
  CICLE_v10021159mg: hypothetical protein [K04506; EC 2.3.2.27]
  CICLE_v10022394mg: hypothetical protein [K03357]
  CICLE_v10022463mg: hypothetical protein [K10576; EC 2.3.2.23]
  CICLE_v10022662mg: hypothetical protein [K10580; EC 2.3.2.23]
  CICLE_v10022669mg: hypothetical protein [K10573; EC 2.3.2.23]
  CICLE_v10022673mg: hypothetical protein [K10573; EC 2.3.2.23]
  CICLE_v10022675mg: hypothetical protein [K10573; EC 2.3.2.23]
  CICLE_v10022710mg: hypothetical protein [K06689; EC 2.3.2.23]
  CICLE_v10022714mg: hypothetical protein [K06689; EC 2.3.2.23]
  CICLE_v10023234mg: hypothetical protein [K12456]
  CICLE_v10023408mg: hypothetical protein [K03353]
  CICLE_v10023690mg: hypothetical protein [K03353]
  CICLE_v10024476mg: hypothetical protein [K02927]
  CICLE_v10024541mg: hypothetical protein [K04706; EC 2.3.2.-]
  CICLE_v10024671mg: hypothetical protein [K10576; EC 2.3.2.23]
  CICLE_v10025214mg: hypothetical protein [K10598; EC 5.2.1.8]
  CICLE_v10026132mg: hypothetical protein [K10606; EC 2.3.2.27]
  CICLE_v10026383mg: hypothetical protein [K04554; EC 2.3.2.23]
  CICLE_v10026642mg: hypothetical protein [K03094]
  CICLE_v10026664mg: hypothetical protein [K10688; EC 2.3.2.23, 2.3.2.25]
  CICLE_v10026671mg: hypothetical protein [K10577]
  CICLE_v10026815mg: hypothetical protein [K03868; EC 2.3.2.32]
  CICLE_v10027386mg: hypothetical protein [K10579; EC 2.3.2.34]
  CICLE_v10027473mg: hypothetical protein [K03094]
  CICLE_v10027670mg: hypothetical protein [K10590; EC 2.3.2.26]
  CICLE_v10027704mg: hypothetical protein [K03178; EC 6.2.1.45]
  CICLE_v100277353m: hypothetical protein [K10581; EC 2.3.2.24]
  CICLE_v10028135mg: hypothetical protein [K10140]
  CICLE_v100281692m: hypothetical protein [K10685; EC 6.2.1.45]
  CICLE_v10028942mg: hypothetical protein [K10144; EC 2.3.2.27]
  CICLE_v10029365mg: hypothetical protein [K10579; EC 2.3.2.34]
  CICLE_v10029409mg: hypothetical protein [K10575; EC 2.3.2.23]
  CICLE_v10029465mg: hypothetical protein [K03094]
  CICLE_v10029476mg: hypothetical protein [K02977]
  CICLE_v10029507mg: hypothetical protein [K06689; EC 2.3.2.23]
  CICLE_v10029658mg: hypothetical protein [K03872]
  CICLE_v10030498mg: hypothetical protein [K03348]
  CICLE_v10030675mg: hypothetical protein [K03349]
  CICLE_v10030760mg: hypothetical protein [K03352]
  CICLE_v10030804mg: hypothetical protein [K03869]
  CICLE_v10031460mg: hypothetical protein [K03363]
  CICLE_v10031523mg: hypothetical protein [K03364]
  CICLE_v10032114mg: hypothetical protein [K10684; EC 6.2.1.45]
  CICLE_v10032341mg: hypothetical protein [K09561; EC 2.3.2.27]
  CICLE_v10032815mg: hypothetical protein [K04649; EC 2.3.2.23]
  CICLE_v10032869mg: hypothetical protein [K06688; EC 2.3.2.23]
  CICLE_v10032916mg: hypothetical protein [K10575; EC 2.3.2.23]
  CICLE_v10032969mg: hypothetical protein [K02977]
  CICLE_v10032986mg: hypothetical protein [K10573; EC 2.3.2.23]
  CICLE_v10033745mg: hypothetical protein [K03363]
  CICLE_v10033809mg: hypothetical protein [K03094]
  CICLE_v10033955mg: hypothetical protein [K03094]

The pathway described above: Ubiquitin mediated proteolysis - Citrus x clementina (clementine)
KEGG pathway cic04120
Class: Genetic Information Processing > Folding, sorting and degradation

Protein ubiquitination plays an important role in eukaryotic cellular processes. It mainly functions as a signal for 26S proteasome dependent protein degradation. The addition of ubiquitin to proteins being degraded is performed by a reaction cascade consisting of three enzymes, named E1 (ubiquitin activating enzyme), E2 (ubiquitin conjugating enzyme), and E3 (ubiquitin ligase). Each E3 has specificity to its substrate, or proteins to be targeted by ubiquitination. Many E3s are discovered in eukaryotes and they are classified into four types: HECT type, U-box type, single RING-finger type, and multi-subunit RING-finger type. Multi-subunit RING-finger E3s are exemplified by cullin-Rbx E3s and APC/C. They consist of a RING-finger-containing subunit (RBX1 or RBX2) that functions to bind E2s, a scaffold-like cullin molecule, adaptor proteins, and a target recognizing subunit that binds substrates.

Related pathways:
  Proteasome
